# Nitrotoluene degradation - Tahibacter amnicola
KEGG pathway tamn00633
Organism: Tahibacter amnicola (Prokaryotes > Bacteria > other Gammaproteobacteria > Tahibacter)
Derived from the reference map by orthology, which does not show that the pathway is active here.
Class: Metabolism > Xenobiotics biodegradation and metabolism

## Reactions
Trinitrotoluene => 4-Hydroxylamino-2,6-dinitrotoluene. Trinitrotoluene + 2 NADPH + 2 H+ <=> 4-Hydroxylamino-2,6-dinitrotoluene + 2 NADP+ + H2O (R08014, EC 1.-.-.-). Catalysed by N-ethylmaleimide reductase: N4264_15770.
Trinitrotoluene => 4-Hydroxylamino-2,6-dinitrotoluene. Trinitrotoluene + 2 NADH + 2 H+ <=> 4-Hydroxylamino-2,6-dinitrotoluene + 2 NAD+ + H2O (R08017, EC 1.-.-.-). Catalysed by N-ethylmaleimide reductase: N4264_15770.
Trinitrotoluene => 2-Hydroxylamino-4,6-dinitrotoluene. Trinitrotoluene + 2 NADH + 2 H+ <=> 2-Hydroxylamino-4,6-dinitrotoluene + 2 NAD+ + H2O (R08042, EC 1.-.-.-). Catalysed by N-ethylmaleimide reductase: N4264_15770.
